Pathway: Hippo signaling pathway - multiple species - Pempheris klunzingeri
KEGG pathway pklu04392
Organism: Pempheris klunzingeri (Eukaryotes > Animals > Fishes > other Teleostei)
Derived from the reference map by orthology, which does not show that the pathway is active here.
Only part of this genome's gene assignments is listed here.
Class: Environmental Information Processing > Signal transduction

## Interactions and regulation (reference wiring, genes placed by orthology)
  Key: -> activation, -| inhibition, => induced expression, =| repressed expression, --- binding, -+- dissociation, ..> indirect effect, -/- lost interaction, ... state change.
  fat4 -> the complex of nf2a/nf2b + frmd6 (indirect effect)
  wtip/limd1a/ajuba -| sav1; lats2/lats1
  lats2/lats1 -| yap1/139212945 [YAP1] (phosphorylation)
  yap1/139212945 [YAP1] --- tead1a group (tead1a, tead3a, tead1b, 139201774 [TEAD], 139207605 [TEAD])
  fat4 -> nf2a/nf2b (indirect effect)
  lats2/lats1 -| yap1/139212945 [YAP1]

## Genes
  lats2 (139208198): serine/threonine-protein kinase LATS1/2 [K08791; EC 2.7.11.1]
  lats1 (139217977): serine/threonine-protein kinase LATS1/2 [K08791; EC 2.7.11.1]
  tead1a (139201236): transcriptional enhancer factor [K09448]
  139201774: transcriptional enhancer factor [K09448]
  139207605: transcriptional enhancer factor [K09448]
  tead3a (139209284): transcriptional enhancer factor [K09448]
  tead1b (139211224): transcriptional enhancer factor [K09448]
  139217722: Ras association domain-containing protein 1 [K09850]
  rassf1 (139218692): Ras association domain-containing protein 1 [K09850]
  rassf2b (139203451): Ras association domain-containing protein 2/4 [K09851]
  rassf4a (139211201): Ras association domain-containing protein 2/4 [K09851]
  rassf6 (139218850): Ras association domain-containing protein 6 [K09854]
  fat4 (139206827): protocadherin Fat 4 [K16669]
  wtip (139203426): LIM domain-containing protein [K16682]
  limd1a (139205825): LIM domain-containing protein [K16682]
  ajuba (139222737): LIM domain-containing protein [K16682]
  nf2a (139203741): merlin [K16684]
  nf2b (139212780): merlin [K16684]
  sav1 (139211759): scaffold protein salvador [K16686]
  yap1 (139199888): transcriptional coactivator YAP1 [K16687]
  139212945: transcriptional coactivator YAP1 [K16687]
  frmd6 (139212279): FERM domain-containing protein 6 [K16822]
